# Multi-process regulation > Programmed Cell Death (PCD) system > vacuole-mediated cell death

Organism: Populus trichocarpa
Source: MapMan bin assignment (PLAZA 5.0)

Multi-process regulation > Programmed Cell Death (PCD) system > vacuole-mediated cell death > cysteine proteinase (VPE) (5):
LOC7465529, LOC7463725, LOC7462273, LOC18094383, LOC7490837

Multi-process regulation > Programmed Cell Death (PCD) system > vacuole-mediated cell death > metacaspase-like regulator (MCP1) (7):
LOC18107066 LOC7461275 LOC7461273 LOC112323560 LOC18105105 LOC112323612 LOC7461277

Multi-process regulation > Programmed Cell Death (PCD) system > vacuole-mediated cell death > metacaspase-like regulator (MCP2) (4):
LOC7464570 LOC7455883 LOC7495658 LOC7462136

Multi-process regulation > Programmed Cell Death (PCD) system > vacuole-mediated cell death > cysteine protease (XCP) (3):
- LOC18098164 (cysteine protease XCP1)
- LOC7471750 (cysteine protease XCP2)
- LOC7494723 (cysteine protease XCP2)

Identifier: 27.2.4
Parent bin: Multi-process regulation > Programmed Cell Death (PCD) system
Child terms with annotated genes: Multi-process regulation > Programmed Cell Death (PCD) system > vacuole-mediated cell death > cysteine proteinase (VPE) (5); Multi-process regulation > Programmed Cell Death (PCD) system > vacuole-mediated cell death > metacaspase-like regulator (MCP1) (7); Multi-process regulation > Programmed Cell Death (PCD) system > vacuole-mediated cell death > metacaspase-like regulator (MCP2) (4); Multi-process regulation > Programmed Cell Death (PCD) system > vacuole-mediated cell death > cysteine protease (XCP) (3)
